A KEGG organism pathway
Organism: Peribacillus sedimenti (Prokaryotes > Bacteria > Bacilli > Peribacillus)
Projected from a reference pathway through KEGG orthologs, so not all of it need apply to this organism.
Only part of this genome's gene assignments is listed here.

[Reactions]
* Isochorismate => 2-Succinyl-5-enolpyruvyl-6-hydroxy-3-cyclohexene-1-carboxylate. Isochorismate + 2-Oxoglutarate <=> 2-Succinyl-5-enolpyruvyl-6-hydroxy-3-cyclohexene-1-carboxylate + CO2 (R08165, EC 2.2.1.9). Catalysed by 2-succinyl-5-enolpyruvyl-6-hydroxy-3-cyclohexene-1-carboxylate synthase: menD (V1500_20920).
* (1R,6R)-6-Hydroxy-2-succinylcyclohexa-2,4-diene-1-carboxylate => 2-Succinylbenzoate. 2-Succinylbenzoate + H2O <=> (1R,6R)-6-Hydroxy-2-succinylcyclohexa-2,4-diene-1-carboxylate (R04031, EC 4.2.1.113). Catalysed by o-succinylbenzoate synthase: menC (V1500_03255), menC (V1500_20900).
* 2-Succinylbenzoate => 2-Succinylbenzoyl-CoA. ATP + 2-Succinylbenzoate + CoA <=> AMP + Diphosphate + 2-Succinylbenzoyl-CoA (R04030, EC 6.2.1.26). Catalysed by o-succinylbenzoate---CoA ligase: V1500_20905.
* 2-Succinylbenzoyl-CoA <=> 1,4-Dihydroxy-2-naphthoyl-CoA. 2-Succinylbenzoyl-CoA <=> 1,4-Dihydroxy-2-naphthoyl-CoA + H2O (R07263, EC 4.1.3.36). Catalysed by naphthoate synthase: menB (V1500_20910).

This pathway is Ubiquinone and other terpenoid-quinone biosynthesis - Peribacillus sedimenti.
KEGG pathway pesi00130
Class: Metabolism > Metabolism of cofactors and vitamins

[Modules complete in this genome]
* Menaquinone biosynthesis, chorismate (+ polyprenyl-PP) => menaquinol (M00116)
